Pathway: Glycerophospholipid metabolism - Curtobacterium pomorum
KEGG pathway cpom00564
Organism: Curtobacterium pomorum (Prokaryotes > Bacteria > Actinomycetota > Curtobacterium)
The steps and any description are KEGG's general ones. This genome's genes are matched to them by orthology.
Only part of this genome's gene assignments is listed here.
Class: Metabolism > Lipid metabolism

## Reactions
* CDP-diacylglycerol => Phosphatidylglycerophosphate. CDP-diacylglycerol + sn-Glycerol 3-phosphate <=> CMP + Phosphatidylglycerophosphate (R01801, EC 2.7.8.5). Catalysed by CDP-diacylglycerol---glycerol-3-phosphate 3-phosphatidyltransferase: pgsA (ACGH48_06755).
* Phosphatidylglycerol => Cardiolipin. 2 Phosphatidylglycerol <=> Cardiolipin + Glycerol (R07390, EC 2.7.8.-). Catalysed by cardiolipin synthase A/B: cls (ACGH48_13330).
